L-serine biosynthesis in Paramagnetospirillum magnetotacticum MS-1

Class: Amino-acid biosynthesis. Proteins placed by automatic annotation (unreviewed entries).

Sub-pathway: L-serine from 3-phospho-D-glycerate
Step 1 of 3: phosphoglycerate dehydrogenase (EC 1.1.1.95); 2-oxoglutarate reductase (EC 1.1.1.399). Genes: CCC_01782 (A0A0C2YB63)
  (2R)-3-phosphoglycerate + NAD(+) = 3-phosphooxypyruvate + NADH + H(+) [RHEA:12641]
  (R)-2-hydroxyglutarate + NAD(+) = 2-oxoglutarate + NADH + H(+) [RHEA:49612]
Step 2 of 3: phosphoserine transaminase (EC 2.6.1.52). Genes: CCC_01783 (A0A0C2YQN3)
  O-phospho-L-serine + 2-oxoglutarate = 3-phosphooxypyruvate + L-glutamate [RHEA:14329]
Step 3 of 3: phosphoserine phosphatase (EC 3.1.3.3). Genes: CCC_03292 (A0A0C2YLL8)
  O-phospho-L-serine + H2O = L-serine + phosphate [RHEA:21208]
  O-phospho-D-serine + H2O = D-serine + phosphate [RHEA:24873]
